# Propanoate metabolism - Apilactobacillus kunkeei
KEGG pathway lku00640
Organism: Apilactobacillus kunkeei (Prokaryotes > Bacteria > Bacilli > Apilactobacillus)
Genes are placed on KEGG's reference pathway by orthology. The organism may not use every step.
Class: Metabolism > Carbohydrate metabolism

## Reactions
- Propanoyl phosphate <=> Propanoyl-CoA. Propanoyl-CoA + Orthophosphate <=> Propanoyl phosphate + CoA (R00921, EC 2.3.1.8). Catalysed by phosphate acetyltransferase: APS55_00705.
- Propanoate <=> Propanoyl phosphate. ATP + Propanoate <=> ADP + Propanoyl phosphate (R01353, EC 2.7.2.1). Catalysed by acetate kinase: APS55_07275.
- Acetyl-CoA => Malonyl-CoA. ATP + Acetyl-CoA + HCO3- <=> ADP + Orthophosphate + Malonyl-CoA (R00742, EC 6.4.1.2). Catalysed by acetyl-CoA carboxylase, biotin carboxylase subunit: APS55_04025; acetyl-CoA carboxylase carboxyl transferase subunit alpha: APS55_04035; acetyl-CoA carboxylase carboxyl transferase subunit beta: APS55_04030; acetyl-CoA carboxylase biotin carboxyl carrier protein: APS55_04015.
- 2-Hydroxybutanoic acid <=> 2-Oxobutanoate. 2-Hydroxybutanoic acid + NAD+ <=> 2-Oxobutanoate + NADH + H+ (R01000, EC 1.1.1.27). Catalysed by L-lactate dehydrogenase: APS55_07055, APS55_01245.
